Organism: Pisum sativum
Source: MapMan bin assignment (PLAZA 5.0)

E1 subcomplex (3):
Psat0s3525g0080 Psat4g164040 Psat7g082880

Dihydrolipoamide acetyltransferase component E2 (2):
Psat0s2229g0080, Psat6g228960

Dihydrolipoamide component E3 (2):
Psat3g002080 Psat4g023520

MapMan bin: Lipid metabolism > fatty acid biosynthesis > acetyl-CoA generation > plastidial pyruvate dehydrogenase complex
Identifier: 5.1.2.2
Parent bin: Lipid metabolism > fatty acid biosynthesis > acetyl-CoA generation
Child terms with annotated genes: Lipid metabolism > fatty acid biosynthesis > acetyl-CoA generation > plastidial pyruvate dehydrogenase complex > E1 pyruvate dehydrogenase subcomplex (3); Lipid metabolism > fatty acid biosynthesis > acetyl-CoA generation > plastidial pyruvate dehydrogenase complex > dihydrolipoamide acetyltransferase component E2 (2); Lipid metabolism > fatty acid biosynthesis > acetyl-CoA generation > plastidial pyruvate dehydrogenase complex > dihydrolipoamide dehydrogenase component E3 (2)
